Organism: Cucumis sativus L.
Source: MapMan bin assignment (PLAZA 5.0)

Genes assigned to this bin (1):
- CsaV3_1G007330

MapMan bin: Nucleotide metabolism > pyrimidines > catabolism > dihydropyrimidine dehydrogenase (PYD1)
Identifier: 6.2.4.3
Parent bin: Nucleotide metabolism > pyrimidines > catabolism
